Glycine biosynthesis in Frateuria aurantia DSM 6220

Class: Amino-acid biosynthesis. Proteins placed by automatic annotation (unreviewed entries).

Sub-pathway: glycine from L-serine
Step 1 of 1: glycine hydroxymethyltransferase (EC 2.1.2.1). Genes: glyA (Fraau_0446, H8L4A0)
  (6R)-5,10-methylene-5,6,7,8-tetrahydrofolate + glycine + H2O = (6S)-5,6,7,8-tetrahydrofolate + L-serine [RHEA:15481]
